Organism: Amphritea balenae. Proteins placed by automatic annotation (unreviewed entries).

Sub-pathway: betaine from betaine aldehyde
Step 1 of 1: betaine-aldehyde dehydrogenase (EC 1.2.1.8); choline dehydrogenase (EC 1.1.99.1). Genes: betA (EHS89_03245, A0A3P1SYF8)
  betaine aldehyde + NAD(+) + H2O = glycine betaine + NADH + 2 H(+) [RHEA:15305]
  choline + A = betaine aldehyde + AH2 [RHEA:17433]
Step 1 of 1: betaine-aldehyde dehydrogenase (EC 1.2.1.8). Genes: betB (EHS89_03240, A0A3P1SX74)
  betaine aldehyde + NAD(+) + H2O = glycine betaine + NADH + 2 H(+) [RHEA:15305]
  betaine aldehyde + NADP(+) + H2O = glycine betaine + NADPH + 2 H(+) [RHEA:30067]

Not placed at a step:
Other members. Genes: betI (EHS89_03280, A0A3P1SZN3)

Pathway: betaine biosynthesis via choline pathway (amine and polyamine biosynthesis) in Amphritea balenae.
